Organism: Solanum tuberosum
Source: MapMan bin assignment (Mercator4 v7, UniTato)

Homeostasis (49):
Soltu.DM.01G023760, Soltu.DM.01G032590, Soltu.DM.01G040360, Soltu.DM.01G046670, Soltu.DM.01G046990, Soltu.DM.01G050710, Soltu.DM.02G007320, Soltu.DM.02G007390, Soltu.DM.02G010910, Soltu.DM.02G018160, Soltu.DM.02G019530, Soltu.DM.02G028050, Soltu.DM.02G034340, Soltu.DM.03G027260, Soltu.DM.03G030430, Soltu.DM.03G030970, Soltu.DM.03G033730, Soltu.DM.04G003430, Soltu.DM.04G026310, Soltu.DM.04G033000, Soltu.DM.04G033010, Soltu.DM.04G035810, Soltu.DM.05G003350, Soltu.DM.05G017910, Soltu.DM.05G022490,
Soltu.DM.06G009320, Soltu.DM.06G010190, Soltu.DM.06G019580, Soltu.DM.06G026250, Soltu.DM.06G032590, Soltu.DM.07G002370, Soltu.DM.07G002400, Soltu.DM.07G016110, Soltu.DM.07G016120, Soltu.DM.07G016130, Soltu.DM.07G018070, Soltu.DM.07G019300, Soltu.DM.07G022350, Soltu.DM.07G025430, Soltu.DM.09G009070, Soltu.DM.09G016740, Soltu.DM.09G019300, Soltu.DM.09G026470, Soltu.DM.09G030690, Soltu.DM.10G001700, Soltu.DM.11G000500, Soltu.DM.11G022630, Soltu.DM.12G027770, Soltu.DM.12G028330

2 (19):
Soltu.DM.01G001440, Soltu.DM.01G014230, Soltu.DM.01G014460, Soltu.DM.01G035900, Soltu.DM.01G035910, Soltu.DM.01G035920, Soltu.DM.01G040240, Soltu.DM.03G021910, Soltu.DM.08G029980, Soltu.DM.10G030320, Soltu.DM.11G003920, Soltu.DM.11G006250, Soltu.DM.11G006260, Soltu.DM.11G010780, Soltu.DM.11G017760, Soltu.DM.11G025090, Soltu.DM.12G000080, Soltu.DM.12G000090, Soltu.DM.12G005540

3 (5):
Soltu.DM.05G004660 Soltu.DM.01G004540 Soltu.DM.01G027480 Soltu.DM.11G020040 Soltu.DM.01G027500

Reduction-based strategy (25):
PGSC0003DMG400024409 PGSC0003DMG400027445 Soltu.DM.01G005130 Soltu.DM.01G005150 Soltu.DM.01G033950 Soltu.DM.01G033960 Soltu.DM.01G033970 Soltu.DM.01G041410 Soltu.DM.02G003650 Soltu.DM.02G012160 Soltu.DM.02G012170 Soltu.DM.02G012180 Soltu.DM.02G012190 Soltu.DM.02G012210 Soltu.DM.02G021410 Soltu.DM.03G018350 Soltu.DM.03G023340 Soltu.DM.05G023350 Soltu.DM.06G013390 Soltu.DM.07G013990 Soltu.DM.07G014000 Soltu.DM.07G014030 Soltu.DM.08G013360 Soltu.DM.12G018360 Sotub07g005490

MapMan bin: Nutrient uptake > iron uptake
Identifier: 25.4
Parent bin: Nutrient uptake
Child terms with annotated genes: Nutrient uptake > iron uptake > iron homeostasis (49); 25 > 4 > 2 (19); 25 > 4 > 3 (5); Nutrient uptake > iron uptake > reduction-based strategy (25)
